Pathway: Autophagy - other - Dendrobium catenatum
KEGG pathway dct04136
Organism: Dendrobium catenatum (Eukaryotes > Plants > Monocots > Orchid family)
Derived from the reference map by orthology, which does not show that the pathway is active here.
Class: Cellular Processes > Transport and catabolism

Autophagy is a degradative pathway for the removal of cytoplasmic materials in eukaryotic cells, and is characterized by the formation of a double-membrane structure called the autophagosome, either in a housekeeping capacity or during stress and senescence. The process of autophagy could be divided into several stages: induction, vesicle nucleation, elongation and closure, and fusion and digestion. Most essential autophagic machineries are conserved throughout eukaryotes (see map04140 for animals and map04138 for fungi). This map is for other eukaryotes including plants and protists, where autophagy related genes (ATGs) play similar roles in the life cycle. However, autophagy has been relatively less studied in lower eukaryotes.

Interactions and regulation (reference wiring, genes placed by orthology):
* 110101101 [RAPTOR]/110101051 [RAPTOR] binds 110111565 [MTOR].
* 110111565 [MTOR] binds 110115853 [MLST8].
* The complex of 110101101 [RAPTOR]/110101051 [RAPTOR] + 110111565 [MTOR] + 110115853 [MLST8] inhibits the complex of 110114182 [ULK2]/110094967 [ULK2] + 110100035 [ATG13]/110105757 [ATG13]/110101482 [ATG13] + 110112307 [ATG11] + 110105776 [ATG101] by phosphorylation.
* The complex of 110101101 [RAPTOR]/110101051 [RAPTOR] + 110111565 [MTOR] + 110115853 [MLST8] activates 110115645 [IGBP1].
* 110115645 [IGBP1] activates 110091860 [PPP2C] group (110091860 [PPP2C], 110108950 [PPP2C], 110102169 [PPP2C], 110112247 [PPP2C]).
* 110091860 [PPP2C] group inhibits the complex of 110114182 [ULK2]/110094967 [ULK2] + 110100035 [ATG13]/110105757 [ATG13]/110101482 [ATG13] + 110112307 [ATG11] + 110105776 [ATG101] by dephosphorylation.
* 110114182 [ULK2]/110094967 [ULK2] activates 110100035 [ATG13]/110105757 [ATG13]/110101482 [ATG13].
* 110100035 [ATG13]/110105757 [ATG13]/110101482 [ATG13] binds 110105776 [ATG101] and 110112307 [ATG11].
* 110112307 [ATG11] binds 110105776 [ATG101].
* 110096521 [PIK3C3] activates 1-Phosphatidyl-D-myo-inositol by phosphorylation.
* 110101749 [ATG10L] activates 110092562 [ATG12]/114580685 [ATG12].
* 110093897 [ATG5] binds 110092562 [ATG12]/114580685 [ATG12].
* 110096960 [ATG16L1] binds the complex of 110092562 [ATG12]/114580685 [ATG12] + 110093897 [ATG5].
* The complex of 110096960 [ATG16L1] + 110092562 [ATG12]/114580685 [ATG12] + 110093897 [ATG5] indirectly activates 110111531 [GABARAP] group (110111531 [GABARAP], 110115461 [GABARAP], 110111287 [GABARAP], 110110616 [GABARAP], 110104058 [GABARAP], 110099083 [GABARAP]).
* The complex of 110096960 [ATG16L1] + 110092562 [ATG12]/114580685 [ATG12] + 110093897 [ATG5] activates 110102844 [ATG3].
* 110102844 [ATG3] activates 110111531 [GABARAP] group.
* 110115162 [ATG4] activates 110111531 [GABARAP] group.
* 110115162 [ATG4] inhibits the complex of 110111531 [GABARAP] group + Phosphatidylethanolamine.
* 110098786 [ATG7] activates 110092562 [ATG12]/114580685 [ATG12] and 110111531 [GABARAP] group.

Genes:
* 110101101: regulatory-associated protein of TOR 1 isoform X1 [K07204]
* 110101051: regulatory-associated protein of TOR 1 isoform X1 [K07204]
* 110111565: serine/threonine-protein kinase TOR isoform X1 [K07203; EC 2.7.11.1]
* 110115853: target of rapamycin complex subunit LST8 [K08266]
* 110114182: serine/threonine-protein kinase ATG1c-like isoform X1 [K08269; EC 2.7.11.1]
* 110094967: serine/threonine-protein kinase ATG1c isoform X1 [K08269; EC 2.7.11.1]
* 110100035: autophagy-related protein 13b [K08331]
* 110105757: autophagy-related protein 13b [K08331]
* 110101482: autophagy-related protein 13a [K08331]
* 110105776: autophagy-related protein 101 isoform X1 [K19730]
* 110112307: autophagy-related protein 11 [K08330]
* 110115645: PP2A regulatory subunit TAP46 isoform X1 [K17606]
* 110091860: serine/threonine-protein phosphatase PP2A-1 catalytic subunit [K04382; EC 3.1.3.16]
* 110108950: serine/threonine-protein phosphatase PP2A-3 catalytic subunit-like [K04382; EC 3.1.3.16]
* 110102169: serine/threonine-protein phosphatase PP2A catalytic subunit [K04382; EC 3.1.3.16]
* 110112247: serine/threonine-protein phosphatase PP2A-2 catalytic subunit [K04382; EC 3.1.3.16]
* 110111360: autophagy-related protein 9 [K17907]
* 110108606: autophagy-related protein 2 [K17906]
* 110099684: autophagy-related protein 18b [K17908]
* 110101650: beclin-1-like protein isoform X1 [K08334]
* 110096521: phosphatidylinositol 3-kinase, root isoform [K00914; EC 2.7.1.137]
* 110104298: serine/threonine-protein kinase VPS15 isoform X1 [K08333; EC 2.7.11.1]
* 110092562: ubiquitin-like protein ATG12 isoform X2 [K08336]
* 114580685: ubiquitin-like protein ATG12 [K08336]
* 110093897: autophagy protein 5 [K08339]
* 110096960: autophagy-related protein 16 [K17890]
* 110098786: ubiquitin-like modifier-activating enzyme atg7 [K08337]
* 110101749: ubiquitin-like-conjugating enzyme ATG10 [K17888]
* 110102844: autophagy-related protein 3 [K08343]
* 110111531: autophagy-related protein 8C isoform X1 [K08341]
* 110115461: autophagy-related protein 8i [K08341]
* 110111287: autophagy-related protein 8f-like [K08341]
* 110110616: autophagy-related protein 8f [K08341]
* 110104058: autophagy-related protein 8C [K08341]
* 110099083: autophagy-related protein 8f isoform X1 [K08341]
* 110115162: cysteine protease ATG4B isoform X2 [K08342; EC 3.4.22.-]
